Bordetella bronchiseptica M2020-2

Carbohydrate-active enzymes of this genome, by CAZy family (locus or protein name [GenBank protein]).
Taxonomy ID: 518
Lineage: cellular organisms; Bacteria; Pseudomonadati; Pseudomonadota; Betaproteobacteria; Burkholderiales; Alcaligenaceae; Bordetella
Glycoside Hydrolases (GH) in 20 proteins; GlycosylTransferases (GT) in 38 proteins; Carbohydrate Esterases (CE) in 5 proteins; Carbohydrate-Binding Modules (CBM) in 8 proteins

GH3 (1): QCI76_14630 (NagZ) [XYP87025.1]
GH13 (3): QCI76_12190 [XYP86552.1]; QCI76_12220 (TreY) [XYP86558.1]; QCI76_12195 (TreS) [XYP86553.1]
GH23 (2): QCI76_23325 [XYP88695.1]; QCI76_17630 [XYP87599.1]
GH23+CBM50+CBM50 (1): QCI76_03515 [XYP89592.1]
GH31 (1): QCI76_04110 [XYP89696.1]
GH73 (1): QCI76_10830 (FlgJ) [XYP90978.1]
GH77 (1): QCI76_12215 (MalQ) [XYP86557.1]
GH102 (1): QCI76_01835 [XYP89267.1]
GH103 (2): QCI76_07180 (MltB) [XYP90284.1]; QCI76_06950 [XYP90240.1]
GHnc (2): QCI76_14970 [XYP87087.1]; QCI76_17085 [XYP87495.1]
GT1 (1): QCI76_21835 [XYP88403.1]
GT2 (7): QCI76_07480 [XYP90344.1]; QCI76_04810 [XYP89830.1]; QCI76_15365 (PgaC) [XYP87163.1]; QCI76_23650 [XYP88758.1]; QCI76_05495 (PgaC) [XYP89958.1]; QCI76_03580 [XYP89604.1]; QCI76_12550 [XYP86624.1]
GT4 (14): QCI76_23855 [XYP88797.1]; QCI76_20220 [XYP88089.1]; QCI76_20205 [XYP88086.1]; QCI76_23615 [XYP88751.1]; QCI76_23595 [XYP88747.1]; QCI76_12525 [XYP86619.1]; QCI76_20210 [XYP88087.1]; QCI76_20200 [XYP88085.1]; QCI76_23370 [XYP88704.1]; QCI76_07470 [XYP90342.1]; QCI76_07500 [XYP90348.1]; QCI76_07485 [XYP90345.1]; QCI76_23255 [XYP88681.1]; QCI76_00900 [XYP89084.1]
GT5 (1): QCI76_12185 (GlgA) [XYP86551.1]
GT9 (2): QCI76_07515 [XYP90351.1]; QCI76_23570 (WaaC) [XYP88742.1]
GT19 (1): QCI76_11080 (LpxB) [XYP91028.1]
GT28 (1): QCI76_03980 (MurG) [XYP89672.1]
GT30 (1): QCI76_23565 [XYP88741.1]
GT51 (4): QCI76_08385 (PbpC) [XYP90512.1]; QCI76_23935 [XYP88813.1]; QCI76_13345 [XYP86776.1]; QCI76_02965 (MtgA) [XYP89485.1]
GT104 (1): QCI76_15000 (EarP) [XYP87092.1]
GT107+GT107 (1): QCI76_12500 [XYP86614.1]
GT119 (2): QCI76_02325 (RodA) [XYP89361.1]; QCI76_03975 (FtsW) [XYP89671.1]
GT121 (1): QCI76_05335 [XYP89929.1]
GT133 (1): QCI76_23640 [XYP88756.1]
CE4 (2): QCI76_07495 [XYP90347.1]; QCI76_21005 [XYP88244.1]
CE4+GH153 (2): QCI76_05490 (PgaB) [XYP89957.1]; QCI76_15360 (PgaB) [XYP87162.1]
CE11 (1): QCI76_04010 (LpxC) [XYP89678.1]
CBM48+GH13 (3): QCI76_12210 (TreZ) [XYP86556.1]; QCI76_12205 (GlgX) [XYP86555.1]; QCI76_12200 (GlgB) [XYP86554.1]
CBM50 (4): QCI76_18040 [XYP91310.1]; QCI76_21720 (LysM) [XYP88383.1]; QCI76_12975 [XYP86704.1]; QCI76_24200 [XYP88866.1]